Organism: Bifidobacterium tsurumiense. Proteins placed by automatic annotation (unreviewed entries).

Other members. Genes: lspA (BITS_0374, A0A087EJW0)

Pathway: lipoprotein biosynthesis (signal peptide cleavage) (protein modification) in Bifidobacterium tsurumiense.
